Polypeptide chain elongation in Haematobacter genomosp. 1

Class: Protein biosynthesis. Proteins placed by automatic annotation (unreviewed entries).

Other members. Genes: efp (CDV49_07155, A0A212AD11)
